293424.8 (emmamglass/bacterialvaginosis_interactions): Folate biosynthesis
Organism: uncultured Gardnerella sp.
8 reactions and 5 genes.
The model file names no subsystems; reactions are grouped by the subsystem or pathway that their identifiers have in BiGG, VMH, KEGG or MetaCyc, so a group may be only a fragment of its pathway.
Gene identifiers with a prefix, such as rha:RHA1_ro06665, appear to be sequence matches in KEGG and can belong to other species.

reaction | equation | compartment | EC | gene rule | PMID
rxn20499_c: Aminodeoxychorismate Synthase | Chorismate + L-Glutamine <=> ADC + L-Glutamate | cytosol | 2.6.1.85 | rha:RHA1_ro06665 | -
rxn19488_c: 7,8-dihydrofolate synthetase | Dihydropteroate + ATP + L-Glutamate => ADP + Phosphate + H+ + Dihydrofolate | cytosol | 6.3.2.12, 6.3.2.17 | gva:HMPREF0424_0464 | -
rxn00302_c: Gtp 8,9-Hydrolase | H2O + GTP => Formamidopyrimidine nucleoside triphosphate + H+ | cytosol | 3.5.4.16 | fhw:RN87_10640 | -
rxn03419_c: Formamidopyrimidine Nucleoside Triphosphate Amidohydrolase | H2O + Formamidopyrimidine nucleoside triphosphate <=> 2,5-Diaminopyrimidine nucleoside triphosphate + Formate + H+ | cytosol | 3.5.4.16 | fhw:RN87_10640 | -
rxn03421_c: 2,5-Diaminopyrimidine Nucleoside Triphosphate Mutase | 2,5-Diaminopyrimidine nucleoside triphosphate <=> 2,5-Diamino-6-(5'-triphosphoryl-3',4'-trihydroxy-2'-oxopentyl)- amino-4-oxopyrimidine | cytosol | 3.5.4.16 | fhw:RN87_10640 | -
rxn03174_c: 2-Amino-4-Hydroxy-6-(Erythro-1,2,3-Trihydroxypropyl) Dihydropteridine Triphosphate Hydrolase | 2,5-Diamino-6-(5'-triphosphoryl-3',4'-trihydroxy-2'-oxopentyl)- amino-4-oxopyrimidine => 7,8-Dihydroneopterin 3'-triphosphate + H2O | cytosol | 3.5.4.16 | fhw:RN87_10640 | -
rxn30368_c: Dihydroneopterin Aldolase | Dihydroneopterin <=> Glycolaldehyde + 6-hydroxymethyl dihydropterin | cytosol | 4.1.2.25 | gvg:HMPREF0421_20443 | -
rxn30396_c: 2-amino-4-hydroxy-6-hydroxymethyldihydropteridine diphosphokinase | 6-hydroxymethyl dihydropterin + ATP <=> 2-Amino-4-hydroxy-6-hydroxymethyl-7-8-dihydropteridinediphosphate + AMP + 2 H+ | cytosol | 2.7.6.3 | gva:HMPREF0424_0664 or gvg:HMPREF0421_20443 | -